Organism: Erythrobacter longus. Proteins placed by automatic annotation (unreviewed entries).

Sub-pathway: CoA from (R)-pantothenate
Step 1 of 5: pantothenate kinase (EC 2.7.1.33). Genes: coaX (EH31_02280, A0A074N0T3)
  (R)-pantothenate + ATP = (R)-4'-phosphopantothenate + ADP + H(+) [RHEA:16373]
Step 3 of 5: phosphopantothenoylcysteine decarboxylase (EC 4.1.1.36); phosphopantothenate--cysteine ligase (CTP) (EC 6.3.2.5). Genes: coaBC (EH31_16505, A0A074M774)
  N-[(R)-4-phosphopantothenoyl]-L-cysteine + H(+) = (R)-4'-phosphopantetheine + CO2 [RHEA:16793]
  (R)-4'-phosphopantothenate + L-cysteine + CTP = N-[(R)-4-phosphopantothenoyl]-L-cysteine + CMP + diphosphate + H(+) [RHEA:19397]
Step 4 of 5: pantetheine-phosphate adenylyltransferase (EC 2.7.7.3). Genes: coaD (EH31_01250, A0A074MHG9)
  (R)-4'-phosphopantetheine + ATP + H(+) = 3'-dephospho-CoA + diphosphate [RHEA:19801]
Step 5 of 5: dephospho-CoA kinase (EC 2.7.1.24). Genes: coaE (EH31_12445, A0A074MC73)
  3'-dephospho-CoA + ATP = ADP + CoA + H(+) [RHEA:18245]

Pathway: coenzyme A biosynthesis (cofactor biosynthesis) in Erythrobacter longus.
